AMP biosynthesis via salvage pathway in Rhodothermus marinus DSM 4252

Class: Purine metabolism. Proteins placed by automatic annotation (unreviewed entries).

Sub-pathway: AMP from ADP
Step 1 of 1: adenylate kinase (EC 2.7.4.3). Genes: adk (Rmar_1234, D0MI16)
  AMP + ATP = 2 ADP [RHEA:12973]

Sub-pathway: AMP from adenine
Step 1 of 1: adenine phosphoribosyltransferase (EC 2.4.2.7). Genes: apt (Rmar_0813, D0MGF4)
  AMP + diphosphate = 5-phospho-alpha-D-ribose 1-diphosphate + adenine [RHEA:16609]
